Organism: Gordonia namibiensis NBRC 108229. Proteins placed by automatic annotation (unreviewed entries).

Member: trehalose-phosphatase (EC 3.1.3.12). Genes: otsB (GONAM_22_00280, K6X9I6)
  alpha,alpha-trehalose 6-phosphate + H2O = alpha,alpha-trehalose + phosphate [RHEA:23420]
Other members. Genes: treZ (GONAM_46_00060, K6WRW0)

Pathway: trehalose biosynthesis (glycan biosynthesis) in Gordonia namibiensis NBRC 108229.
